L-proline biosynthesis in Camelus ferus

Class: Amino-acid biosynthesis. Proteins placed by automatic annotation (unreviewed entries).

Sub-pathway: L-glutamate 5-semialdehyde from L-glutamate
Step 2 of 2: glutamate-5-semialdehyde dehydrogenase (EC 1.2.1.41); glutamate 5-kinase (EC 2.7.2.11). Genes: ALDH18A1 (A0A8B8TXY0)
  L-glutamate 5-semialdehyde + phosphate + NADP(+) = L-glutamyl 5-phosphate + NADPH + H(+) [RHEA:19541]
  L-glutamate + ATP = L-glutamyl 5-phosphate + ADP [RHEA:14877]

Sub-pathway: L-glutamate 5-semialdehyde from L-ornithine
Step 1 of 1: ornithine aminotransferase (EC 2.6.1.13). Genes: OAT (A0A8B8TXN7)
  a 2-oxocarboxylate + L-ornithine = L-glutamate 5-semialdehyde + an L-alpha-amino acid [RHEA:13877]
  L-ornithine + 2-oxoglutarate = L-glutamate 5-semialdehyde + L-glutamate [RHEA:25160]

Sub-pathway: L-proline from L-glutamate 5-semialdehyde
Step 1 of 1: pyrroline-5-carboxylate reductase (EC 1.5.1.2). Genes: PYCR2 (A0A8B6YII5), PYCR3 (A0A8B8S1H3)
  L-proline + NAD(+) = (S)-1-pyrroline-5-carboxylate + NADH + 2 H(+) [RHEA:14105]
  L-proline + NADP(+) = (S)-1-pyrroline-5-carboxylate + NADPH + 2 H(+) [RHEA:14109]
Step 1 of 1: pyrroline-5-carboxylate reductase (EC 1.5.1.2). Genes: PYCR1 (T0MEY1), PYCR3 (A0A8B8S058)
  L-proline + NADP(+) = (S)-1-pyrroline-5-carboxylate + NADPH + 2 H(+) [RHEA:14109]
  L-proline + NAD(+) = (S)-1-pyrroline-5-carboxylate + NADH + 2 H(+) [RHEA:14105]
